EMBL GEMs Williamsia muralis NBRC 105860: Membrane Metabolism
Organism: Williamsia muralis NBRC 105860
13 reactions and 3 genes.
The model file names no subsystems; reactions are grouped by the subsystem or pathway that their identifiers have in BiGG, VMH, KEGG or MetaCyc, so a group may be only a fragment of its pathway.

1. FASm220
   3 H+ + (S)-Methylmalonyl-CoA + 2 NADPH + Arachidic acid -> CO2 + CoA + H2O + 2 NADP+ + Methyl behenic acid  (cytosol)
   Genes: WP_084248295.1

2. FASm240
   3 H+ + (S)-Methylmalonyl-CoA + 2 NADPH + Methyl behenic acid -> CO2 + CoA + H2O + 2 NADP+ + Dimethyl lignoceric acid  (cytosol)
   Genes: WP_084248295.1

3. FASm260
   3 H+ + (S)-Methylmalonyl-CoA + 2 NADPH + Dimethyl lignoceric acid -> CO2 + CoA + H2O + 2 NADP+ + Tri-methyl hexacosanoate  (cytosol)
   Genes: WP_084248295.1

4. FASm280
   3 H+ + (S)-Methylmalonyl-CoA + 2 NADPH + Tri-methyl hexacosanoate -> CO2 + CoA + H2O + 2 NADP+ + Tetra-methyl octacosanoate  (cytosol)
   Genes: WP_084248295.1

5. PDIMAS
   2 H+ + 2 Tetra-methyl octacosanoate + Phthiocerol A -> 2 H2O + Phthiocerol dimycocerosate A (Mtb)  (cytosol)

6. GGLUCT2
   5 L Glutamyl L alanine -> L-Alanine + 5-Oxoproline  (cytosol)

7. ARACHTA
   Acyl carrier protein + Arachidyl coenzyme A <-> CoA + Eicosanoyl-ACP (n-C20:0)  (cytosol)

8. PREPTHS
   14 H+ + 2 Malonyl-CoA + 2 (S)-Methylmalonyl-CoA + 10 NADPH + Eicosanoyl-ACP (n-C20:0) -> 2 CO2 + 4 CoA + 5 H2O + 10 NADP+ + Phthiocerol precursor bound ACP  (cytosol)

9. PREPHACPH
   H2O + Phthiocerol precursor bound ACP -> Acyl carrier protein + H+ + Phthiocerol precursor  (cytosol)
   Genes: WP_062798224.1

10. PREPTTA
   Acyl carrier protein + Phthiocerol precursor bound coenzyme A <-> CoA + Phthiocerol precursor bound ACP  (cytosol)

11. FACOALPREPH
   ATP + CoA + Phthiocerol precursor -> AMP + Diphosphate + Phthiocerol precursor bound coenzyme A  (cytosol)
   Genes: WP_084248296.1

12. PHTHDLS
   H+ + Phthiocerol precursor -> CO2 + Phthiodolone  (cytosol)

13. PHTHS
   S-Adenosyl-L-methionine + NADPH + Phthiodolone -> S-Adenosyl-L-homocysteine + NADP+ + Phthiocerol A  (cytosol)

Genes: WP_084248296.1, WP_084248295.1, WP_062798224.1